# Protein modification > glycosylation > N-linked glycosylation > dolichol-phosphate biosynthesis > polyprenol reductase (PPRD)

Organism: Lactuca sativa
Source: MapMan bin assignment (PLAZA 5.0)

Genes assigned to this bin (3):
- Lsat_1_v5_gn_3_44301
- Lsat_1_v5_gn_3_44541
- Lsat_1_v5_gn_3_44581

Identifier: 18.1.1.1.1
Parent bin: Protein modification > glycosylation > N-linked glycosylation > dolichol-phosphate biosynthesis
